Lipid IV(A) biosynthesis in Pedobacter jejuensis

Class: Glycolipid biosynthesis. Proteins placed by automatic annotation (unreviewed entries).

Sub-pathway: lipid IV(A) from (3R)-3-hydroxytetradecanoyl-[acyl-carrier-protein] and UDP-N-acetyl-alpha-D-glucosamine
Step 2 of 6: UDP-3-O-acyl-N-acetylglucosamine deacetylase (EC 3.5.1.108); 3-hydroxyacyl-[acyl-carrier-protein] dehydratase (EC 4.2.1.59). Genes: lpxC (D7004_16965, A0A3N0BNW6)
  a UDP-3-O-[(3R)-3-hydroxyacyl]-N-acetyl-alpha-D-glucosamine + H2O = a UDP-3-O-[(3R)-3-hydroxyacyl]-alpha-D-glucosamine + acetate [RHEA:67816]
  a (3R)-hydroxyacyl-[ACP] = a (2E)-enoyl-[ACP] + H2O [RHEA:13097]
Step 6 of 6: tetraacyldisaccharide 4'-kinase (EC 2.7.1.130). Genes: lpxK (D7004_04100, A0A3N0C0E4)
  a lipid A disaccharide + ATP = a lipid IVA + ADP + H(+) [RHEA:67840]
